AMP biosynthesis via de novo pathway in Thermanaerovibrio velox DSM 12556

Class: Purine metabolism. Proteins placed by automatic annotation (unreviewed entries).

Sub-pathway: AMP from IMP
Step 1 of 2: adenylosuccinate synthase (EC 6.3.4.4). Genes: purA (TheveDRAFT_1314, H0UNL9)
  IMP + L-aspartate + GTP = N(6)-(1,2-dicarboxyethyl)-AMP + GDP + phosphate + 2 H(+) [RHEA:15753]
Step 2 of 2: adenylosuccinate lyase (EC 4.3.2.2). Genes: TheveDRAFT_0785 (H0URJ5)
  (2S)-2-[5-amino-1-(5-phospho-beta-D-ribosyl)imidazole-4-carboxamido]succinate = 5-amino-1-(5-phospho-beta-D-ribosyl)imidazole-4-carboxamide + fumarate [RHEA:23920]
  N(6)-(1,2-dicarboxyethyl)-AMP = fumarate + AMP [RHEA:16853]
